Selenocysteinyl-tRNA(Sec) biosynthesis in Marinobacter fuscus

Class: Aminoacyl-tRNA biosynthesis. Proteins placed by automatic annotation (unreviewed entries).

Sub-pathway: L-seryl-tRNA(Sec) from L-serine and tRNA(Sec)
Step 1 of 1: serine--tRNA ligase (EC 6.1.1.11). Genes: serS (C7H09_17260, A0A2T1K3X8)
  tRNA(Ser) + L-serine + ATP = L-seryl-tRNA(Ser) + AMP + diphosphate + H(+) [RHEA:12292]
  tRNA(Sec) + L-serine + ATP = L-seryl-tRNA(Sec) + AMP + diphosphate + H(+) [RHEA:42580]

Sub-pathway: selenocysteinyl-tRNA(Sec) from L-seryl-tRNA(Sec) (bacterial route)
Step 1 of 1: L-seryl-tRNA(Sec) selenium transferase (EC 2.9.1.1). Genes: selA (C7H09_01250, A0A2T1KT35)
  L-seryl-tRNA(Sec) + selenophosphate + H(+) = L-selenocysteinyl-tRNA(Sec) + phosphate [RHEA:22728]
